Aminoacyl-tRNA synthetases in Baekduia soli BR7-21

Genome GCF_007970665.1 (Actinomycetota); 21 of 26 orthologous groups present.

- AlaS, Alanyl-tRNA synthetase (COG0013; EC 6.1.1.7): FSW04_RS18700 (WP_146921761.1, 867 aa)
  tRNA(Ala) + L-alanine + ATP = L-alanyl-tRNA(Ala) + AMP + diphosphate
- ArgS, Arginyl-tRNA synthetase (COG0018; EC 6.1.1.19): FSW04_RS10110 (WP_146918849.1, 552 aa)
  tRNA(Arg) + L-arginine + ATP = L-arginyl-tRNA(Arg) + AMP + diphosphate
- AspS, Aspartyl-tRNA synthetase (COG0173; EC 6.1.1.12): FSW04_RS18720 (WP_146921764.1, 596 aa)
  tRNA(Asp) + L-aspartate + ATP = L-aspartyl-tRNA(Asp) + AMP + diphosphate
- CysS, Cysteinyl-tRNA synthetase (COG0215; EC 6.1.1.16): FSW04_RS22505 (WP_146922430.1, 454 aa)
  tRNA(Cys) + L-cysteine + ATP = L-cysteinyl-tRNA(Cys) + AMP + diphosphate
- GatA, Asp-tRNAAsn/Glu-tRNAGln amidotransferase A subunit or related amidase (COG0154; EC 6.3.5.7): FSW04_RS00280 (WP_228430761.1, 429 aa), FSW04_RS02730 (WP_146915990.1, 478 aa), FSW04_RS11770 (WP_146919432.1, 465 aa), FSW04_RS13090 (WP_146919915.1, 468 aa), FSW04_RS13230 (WP_146919967.1, 461 aa), FSW04_RS15595 (WP_146920853.1, 472 aa)
  L-glutamyl-tRNA(Gln) + L-glutamine + ATP + H2O = L-glutaminyl-tRNA(Gln) + L-glutamate + ADP + phosphate + H(+)
- GatB, Asp-tRNAAsn/Glu-tRNAGln amidotransferase B subunit (COG0064): FSW04_RS15600 (WP_146920855.1, 479 aa)
- GatC, Asp-tRNAAsn/Glu-tRNAGln amidotransferase C subunit (COG0721): FSW04_RS15590 (WP_146920851.1, 98 aa)
- GRS1, Glycyl-tRNA synthetase (COG0423; EC 6.1.1.14): FSW04_RS07715 (WP_267128293.1, 464 aa)
  tRNA(Gly) + glycine + ATP = glycyl-tRNA(Gly) + AMP + diphosphate
- HisS, Histidyl-tRNA synthetase (COG0124; EC 6.1.1.21): FSW04_RS17300 (WP_146921512.1, 314 aa)
  tRNA(His) + L-histidine + ATP = L-histidyl-tRNA(His) + AMP + diphosphate + H(+)
- IleS, Isoleucyl-tRNA synthetase (COG0060; EC 6.1.1.5): FSW04_RS02865 (WP_146916051.1, 1043 aa)
  tRNA(Ile) + L-isoleucine + ATP = L-isoleucyl-tRNA(Ile) + AMP + diphosphate
- LeuS, Leucyl-tRNA synthetase (COG0495; EC 6.1.1.4): FSW04_RS27970 (WP_267128255.1, 537 aa)
  tRNA(Leu) + L-leucine + ATP = L-leucyl-tRNA(Leu) + AMP + diphosphate
- LysU, Lysyl-tRNA synthetase (class II) (COG1190; EC 6.1.1.6): FSW04_RS22765 (WP_146922478.1, 500 aa)
  tRNA(Lys) + L-lysine + ATP = L-lysyl-tRNA(Lys) + AMP + diphosphate
- MetG, Methionyl-tRNA synthetase (COG0143; EC 6.1.1.10): FSW04_RS07745 (WP_146917983.1, 504 aa)
  tRNA(Met) + L-methionine + ATP = L-methionyl-tRNA(Met) + AMP + diphosphate
- PheS, Phenylalanyl-tRNA synthetase alpha subunit (COG0016; EC 6.1.1.20): FSW04_RS15425 (WP_146920795.1, 349 aa)
  tRNA(Phe) + L-phenylalanine + ATP = L-phenylalanyl-tRNA(Phe) + AMP + diphosphate + H(+)
- PheT, Phenylalanyl-tRNA synthetase beta subunit (COG0072; EC 6.1.1.20): FSW04_RS15430 (WP_146920797.1, 808 aa)
  tRNA(Phe) + L-phenylalanine + ATP = L-phenylalanyl-tRNA(Phe) + AMP + diphosphate + H(+)
- ProS, Prolyl-tRNA synthetase (COG0442; EC 6.1.1.15): FSW04_RS16995 (WP_146921387.1, 554 aa), FSW04_RS19550 (WP_146921915.1, 480 aa)
  tRNA(Pro) + L-proline + ATP = L-prolyl-tRNA(Pro) + AMP + diphosphate
- SerS, Seryl-tRNA synthetase (COG0172; EC 6.1.1.11): FSW04_RS04335 (WP_146916642.1, 310 aa), FSW04_RS06215 (WP_146917436.1, 426 aa)
  (1) tRNA(Ser) + L-serine + ATP = L-seryl-tRNA(Ser) + AMP + diphosphate + H(+). (2) tRNA(Sec) + L-serine + ATP = L-seryl-tRNA(Sec) + AMP + diphosphate + H(+)
- TrpS, Tryptophanyl-tRNA synthetase (COG0180; EC 6.1.1.2): FSW04_RS14230 (WP_146920354.1, 336 aa)
  tRNA(Trp) + L-tryptophan + ATP = L-tryptophyl-tRNA(Trp) + AMP + diphosphate + H(+)
- TyrS, Tyrosyl-tRNA synthetase (COG0162; EC 6.1.1.1): FSW04_RS17355 (WP_146921529.1, 395 aa)
  tRNA(Tyr) + L-tyrosine + ATP = L-tyrosyl-tRNA(Tyr) + AMP + diphosphate + H(+)
- ThrS, Threonyl-tRNA synthetase (COG0441; EC 6.1.1.3): FSW04_RS15390 (WP_146920784.1, 650 aa)
  tRNA(Thr) + L-threonine + ATP = L-threonyl-tRNA(Thr) + AMP + diphosphate + H(+)
- ValS, Valyl-tRNA synthetase (COG0525; EC 6.1.1.9): FSW04_RS20340 (WP_146922059.1, 863 aa)
  tRNA(Val) + L-valine + ATP = L-valyl-tRNA(Val) + AMP + diphosphate
Not found in this genome: AsnS (COG0017), GlyS (COG0751), GlyQ (COG0752), LysS (COG1384), SepRS (COG2024)
